A KEGG organism pathway
Organism: Desulfocurvibacter africanus subsp. africanus (Prokaryotes > Bacteria > Thermodesulfobacteriota > Desulfocurvibacter)
Derived from the reference map by orthology, which does not show that the pathway is active here.
Only part of this genome's gene assignments is listed here.

[Reactions]
* UDP-3-O-(3-hydroxytetradecanoyl)-N-acetylglucosamine => UDP-3-O-(3-hydroxytetradecanoyl)-D-glucosamine. UDP-3-O-(3-hydroxytetradecanoyl)-N-acetylglucosamine + H2O <=> UDP-3-O-(3-hydroxytetradecanoyl)-D-glucosamine + Acetate (R04587, EC 3.5.1.108). Catalysed by UDP-3-O-[3-hydroxymyristoyl] N-acetylglucosamine deacetylase: Desaf_0231.
* UDP-3-O-(3-hydroxytetradecanoyl)-D-glucosamine => UDP-2,3-bis(3-hydroxytetradecanoyl)glucosamine. UDP-3-O-(3-hydroxytetradecanoyl)-D-glucosamine + (3R)-3-Hydroxytetradecanoyl-[acyl-carrier protein] <=> UDP-2,3-bis(3-hydroxytetradecanoyl)glucosamine + Acyl-carrier protein (R04550, EC 2.3.1.191). Catalysed by UDP-3-O-[3-hydroxymyristoyl] glucosamine N-acyltransferase: Desaf_2759.
* UDP-2,3-bis(3-hydroxytetradecanoyl)glucosamine => Lipid X. UDP-2,3-bis(3-hydroxytetradecanoyl)glucosamine + H2O <=> UMP + Lipid X (R04549, EC 3.6.1.54). Catalysed by UDP-2,3-diacylglucosamine hydrolase: Desaf_2762.
* 4'-Dephosphorylated 1-PEtN-KDO-lipid A => H. pylori KDO-lipid A. 4'-Dephosphorylated 1-PEtN-KDO-lipid A + H2O <=> H. pylori KDO-lipid A + (R)-3-(Tetradecanoyloxy)hexadecanoic acid (R12204, EC 3.1.1.-). Catalysed by lipid A 3-O-deacylase: Desaf_2590.
* KDO2-lipid A => 3'-O-Deacylated KDO2-lipid A. KDO2-lipid A + H2O <=> 3'-O-Deacylated KDO2-lipid A + (R)-3-(Tetradecanoyloxy)tetradecanoic acid (R12196, EC 3.1.1.-). Catalysed by lipid A 3-O-deacylase: Desaf_2590.

[Other genes on the map]
* Desaf_3253: glycosyl transferase family 9 [K02843; EC 2.4.99.24]

The pathway described above: Lipopolysaccharide biosynthesis - Desulfocurvibacter africanus subsp. africanus
KEGG pathway daf00540
Class: Metabolism > Glycan biosynthesis and metabolism
